Organism: Allosediminivita pacifica. Proteins placed by automatic annotation (unreviewed entries).

Other members. Genes: efp (C8N44_13221, A0A2T6ABB8)

Pathway: polypeptide chain elongation (protein biosynthesis) in Allosediminivita pacifica.
